IMP biosynthesis via de novo pathway in Marinomonas piezotolerans

Class: Purine metabolism. Proteins placed by automatic annotation (unreviewed entries).

Sub-pathway: IMP from 5-formamido-1-(5-phospho-D-ribosyl)imidazole-4-carboxamide
Step 1 of 1: IMP cyclohydrolase (EC 3.5.4.10); phosphoribosylaminoimidazolecarboxamide formyltransferase (EC 2.1.2.3). Genes: purH (DN730_12230, A0A370U843)
  IMP + H2O = 5-formamido-1-(5-phospho-D-ribosyl)imidazole-4-carboxamide [RHEA:18445]
  (6R)-10-formyltetrahydrofolate + 5-amino-1-(5-phospho-beta-D-ribosyl)imidazole-4-carboxamide = 5-formamido-1-(5-phospho-D-ribosyl)imidazole-4-carboxamide + (6S)-5,6,7,8-tetrahydrofolate [RHEA:22192]

Sub-pathway: N(1)-(5-phospho-D-ribosyl)glycinamide from 5-phospho-alpha-D-ribose 1-diphosphate
Step 1 of 2: amidophosphoribosyltransferase (EC 2.4.2.14). Genes: purF (DN730_03565, A0A370UEC1)
  5-phospho-beta-D-ribosylamine + L-glutamate + diphosphate = 5-phospho-alpha-D-ribose 1-diphosphate + L-glutamine + H2O [RHEA:14905]
Step 2 of 2: phosphoribosylamine--glycine ligase (EC 6.3.4.13). Genes: purD (DN730_12235, A0A370U855)
  5-phospho-beta-D-ribosylamine + glycine + ATP = N(1)-(5-phospho-beta-D-ribosyl)glycinamide + ADP + phosphate + H(+) [RHEA:17453]

Sub-pathway: N(2)-formyl-N(1)-(5-phospho-D-ribosyl)glycinamide from N(1)-(5-phospho-D-ribosyl)glycinamide (10-formyl THF route)
Step 1 of 1: phosphoribosylglycinamide formyltransferase 1 (EC 2.1.2.2). Genes: purN (DN730_11665, A0A370U7V3)
  N(1)-(5-phospho-beta-D-ribosyl)glycinamide + (6R)-10-formyltetrahydrofolate = N(2)-formyl-N(1)-(5-phospho-beta-D-ribosyl)glycinamide + (6S)-5,6,7,8-tetrahydrofolate + H(+) [RHEA:15053]

Sub-pathway: 5-amino-1-(5-phospho-D-ribosyl)imidazole from N(2)-formyl-N(1)-(5-phospho-D-ribosyl)glycinamide
Step 1 of 2: phosphoribosylformylglycinamidine synthase (EC 6.3.5.3). Genes: purL (DN730_07500, A0A370UCC0)
  N(2)-formyl-N(1)-(5-phospho-beta-D-ribosyl)glycinamide + L-glutamine + ATP + H2O = 2-formamido-N(1)-(5-O-phospho-beta-D-ribosyl)acetamidine + L-glutamate + ADP + phosphate + H(+) [RHEA:17129]
Step 2 of 2: phosphoribosylformylglycinamidine cyclo-ligase (EC 6.3.3.1). Genes: purM (DN730_11660, A0A370U7T2)
  2-formamido-N(1)-(5-O-phospho-beta-D-ribosyl)acetamidine + ATP = 5-amino-1-(5-phospho-beta-D-ribosyl)imidazole + ADP + phosphate + H(+) [RHEA:23032]

Sub-pathway: 5-amino-1-(5-phospho-D-ribosyl)imidazole-4-carboxylate from 5-amino-1-(5-phospho-D-ribosyl)imidazole (N5-CAIR route)
Step 1 of 2: 5-(carboxyamino)imidazole ribonucleotide synthase (EC 6.3.4.18). Genes: purK (DN730_07525, A0A370U8X3)
  5-amino-1-(5-phospho-beta-D-ribosyl)imidazole + hydrogencarbonate + ATP = 5-carboxyamino-1-(5-phospho-D-ribosyl)imidazole + ADP + phosphate + 2 H(+) [RHEA:19317]
Step 2 of 2: 5-(carboxyamino)imidazole ribonucleotide mutase (EC 5.4.99.18). Genes: purE (DN730_07530, A0A370U8Z1)
  5-carboxyamino-1-(5-phospho-D-ribosyl)imidazole + H(+) = 5-amino-1-(5-phospho-D-ribosyl)imidazole-4-carboxylate [RHEA:13193]

Sub-pathway: 5-amino-1-(5-phospho-D-ribosyl)imidazole-4-carboxamide from 5-amino-1-(5-phospho-D-ribosyl)imidazole-4-carboxylate
Step 1 of 2: phosphoribosylaminoimidazolesuccinocarboxamide synthase (EC 6.3.2.6). Genes: purC (DN730_02220, A0A370UDM1)
  5-amino-1-(5-phospho-D-ribosyl)imidazole-4-carboxylate + L-aspartate + ATP = (2S)-2-[5-amino-1-(5-phospho-beta-D-ribosyl)imidazole-4-carboxamido]succinate + ADP + phosphate + 2 H(+) [RHEA:22628]
Step 2 of 2: adenylosuccinate lyase (EC 4.3.2.2). Genes: DN730_16295 (A0A370U5J2)
  (2S)-2-[5-amino-1-(5-phospho-beta-D-ribosyl)imidazole-4-carboxamido]succinate = 5-amino-1-(5-phospho-beta-D-ribosyl)imidazole-4-carboxamide + fumarate [RHEA:23920]
  N(6)-(1,2-dicarboxyethyl)-AMP = fumarate + AMP [RHEA:16853]

Sub-pathway: formate from 10-formyl-5,6,7,8-tetrahydrofolate
Step 1 of 1: formyltetrahydrofolate deformylase (EC 3.5.1.10). Genes: purU (DN730_15690, A0A370U5V4), purU (DN730_08630, A0A370U9K8), purU (DN730_08935, A0A370U9Q2)
  (6R)-10-formyltetrahydrofolate + H2O = (6S)-5,6,7,8-tetrahydrofolate + formate + H(+) [RHEA:19833]
